Tetracycline biosynthesis in Taeniopygia guttata
Subsystem of Path2Models BMID000000140511, a genome-scale metabolic model of Taeniopygia guttata. It holds 1 reaction and 2 genes.
The model assigns no subsystems; reactions are grouped by the KEGG pathway of their KEGG reaction, so a group may be only a fragment of its pathway. Arrows are two-way because the pipeline did not curate directions.

1. Acetyl-CoA:carbon-dioxide ligase (ADP-forming), EC 6.4.1.2
   H(+) + malonyl-CoA(5-) + ADP + phosphate ⇌ acetyl-CoA(4-) + ATP + bicarbonate  (intracellular)
   Genes: ACACB or ACACA

Genes: ACACB, ACACA